# Tyrosine metabolism - Thermoanaerobacter wiegelii
KEGG pathway twi00350
Organism: Thermoanaerobacter wiegelii (Prokaryotes > Bacteria > Clostridia > Thermoanaerobacter)
The steps and any description are KEGG's general ones. This genome's genes are matched to them by orthology.
Class: Metabolism > Amino acid metabolism

## Reactions
- L-Tyrosine <=> 3-(4-Hydroxyphenyl)pyruvate. L-Tyrosine + 2-Oxoglutarate <=> 3-(4-Hydroxyphenyl)pyruvate + L-Glutamate (R00734, EC 2.6.1.1, 2.6.1.9). Catalysed by aspartate aminotransferase: Thewi_1323; histidinol-phosphate aminotransferase: Thewi_2032.
- 3-(4-Hydroxyphenyl)pyruvate <=> 2-Hydroxy-3-(4-hydroxyphenyl)propenoate (R03342, EC 5.3.2.1). Catalysed by phenylpyruvate tautomerase: Thewi_0839.
- 3,4-Dihydroxyphenylethyleneglycol <=> 3,4-Dihydroxymandelaldehyde. 3,4-Dihydroxyphenylethyleneglycol + NAD+ <=> 3,4-Dihydroxymandelaldehyde + NADH + H+ (R04880, EC 1.1.1.1). Catalysed by acetaldehyde dehydrogenase / alcohol dehydrogenase: Thewi_2535.
